Pathway: Steroid biosynthesis - Pichia kudriavzevii
KEGG pathway pkz00100
Organism: Pichia kudriavzevii (Eukaryotes > Fungi > Ascomycetes > Pichiomycetes)
Genes are placed on KEGG's reference pathway by orthology. The organism may not use every step.
Class: Metabolism > Lipid metabolism

## Ergocalciferol biosynthesis, FPP => ergosterol/ergocalciferol (module M00102, complete in this genome)
Step 1: trans,trans-Farnesyl diphosphate => Presqualene diphosphate. 2 trans,trans-Farnesyl diphosphate <=> Diphosphate + Presqualene diphosphate (R00702, EC 2.5.1.21). Catalysed by farnesyl-diphosphate farnesyltransferase: C5L36_0B02440.
Step 2: Presqualene diphosphate => Squalene. Presqualene diphosphate + NADPH + H+ <=> Diphosphate + Squalene + NADP+ (R02872, EC 2.5.1.21). Catalysed by farnesyl-diphosphate farnesyltransferase: C5L36_0B02440.
Step 3: Squalene => (S)-2,3-Epoxysqualene. Squalene + Oxygen + [Reduced NADPH---hemoprotein reductase] <=> (S)-2,3-Epoxysqualene + [Oxidized NADPH---hemoprotein reductase] + H2O (R02874, EC 1.14.14.17). Catalysed by squalene monooxygenase: C5L36_0C07670.
Step 4: (S)-2,3-Epoxysqualene <=> Lanosterol (R03199, EC 5.4.99.7). Catalysed by lanosterol synthase: C5L36_0B03220.
Step 5: Lanosterol => 4,4-Dimethyl-5alpha-cholesta-8,14,24-trien-3beta-ol. Lanosterol + 3 [Reduced NADPH---hemoprotein reductase] + 3 Oxygen <=> 4,4-Dimethyl-5alpha-cholesta-8,14,24-trien-3beta-ol + Formate + 3 [Oxidized NADPH---hemoprotein reductase] + 4 H2O (R05640, EC 1.14.14.154). Catalysed by sterol 14alpha-demethylase: C5L36_0D02200.
Step 6: 4,4-Dimethyl-5alpha-cholesta-8,14,24-trien-3beta-ol => 14-Demethyllanosterol. 14-Demethyllanosterol + NADP+ <=> 4,4-Dimethyl-5alpha-cholesta-8,14,24-trien-3beta-ol + NADPH + H+ (R05639, EC 1.3.1.70). Catalysed by Delta14-sterol reductase: C5L36_0B04700.
Step 7: 14-Demethyllanosterol => 4alpha-Methylzymosterol-4-carboxylate. 14-Demethyllanosterol + 6 Ferrocytochrome b5 + 3 Oxygen + 6 H+ <=> 4alpha-Methylzymosterol-4-carboxylate + 6 Ferricytochrome b5 + 4 H2O (R07509, EC 1.14.18.9). Catalysed by methylsterol monooxygenase: C5L36_0A11190, C5L36_0C08130.
Step 8: 4alpha-Methylzymosterol-4-carboxylate => 3-Keto-4-methylzymosterol. 4alpha-Methylzymosterol-4-carboxylate + NADP+ <=> 3-Keto-4-methylzymosterol + NADPH + H+ + CO2 (R07494, EC 1.1.1.170). Catalysed by sterol-4alpha-carboxylate 3-dehydrogenase (decarboxylating): C5L36_0A07870.
Step 9: 3-Keto-4-methylzymosterol => 4alpha-Methylzymosterol. 3-Keto-4-methylzymosterol + NADPH + H+ <=> 4alpha-Methylzymosterol + NADP+ (R07495, EC 1.1.1.270). Catalysed by 3-keto steroid reductase: C5L36_0A05120.
Step 10: 4alpha-Methylzymosterol => 4alpha-Carboxy-5alpha-cholesta-8,24-dien-3beta-ol. 4alpha-Methylzymosterol + 6 Ferrocytochrome b5 + 3 Oxygen + 6 H+ <=> 4alpha-Carboxy-5alpha-cholesta-8,24-dien-3beta-ol + 6 Ferricytochrome b5 + 4 H2O (R12403, EC 1.14.18.9). Catalysed by methylsterol monooxygenase: C5L36_0A11190, C5L36_0C08130.
Step 11: 4alpha-Carboxy-5alpha-cholesta-8,24-dien-3beta-ol => Zymosterone. 4alpha-Carboxy-5alpha-cholesta-8,24-dien-3beta-ol + NADP+ <=> Zymosterone + NADPH + H+ + CO2 (R12404, EC 1.1.1.170). Catalysed by sterol-4alpha-carboxylate 3-dehydrogenase (decarboxylating): C5L36_0A07870.
Step 12: Zymosterone => Zymosterol. Zymosterone + NADPH + H+ <=> Zymosterol + NADP+ (R12405, EC 1.1.1.270). Catalysed by 3-keto steroid reductase: C5L36_0A05120.
Step 13: Zymosterol => Fecosterol. S-Adenosyl-L-methionine + Zymosterol <=> S-Adenosyl-L-homocysteine + Fecosterol (R04427, EC 2.1.1.41). Catalysed by sterol 24-C-methyltransferase: C5L36_0E02630.
Step 14: Fecosterol <=> Episterol (R07497). Catalysed by C-8 sterol isomerase: C5L36_0A07370.
Step 15: Episterol => 5-Dehydroepisterol. Episterol + 2 Ferrocytochrome b5 + Oxygen + 2 H+ <=> 5-Dehydroepisterol + 2 Ferricytochrome b5 + 2 H2O (R07491, EC 1.14.19.20). Catalysed by Delta7-sterol 5-desaturase: C5L36_0D00430.
Step 16: 5-Dehydroepisterol => Ergosta-5,7,22,24(28)-tetraen-3beta-ol. 5-Dehydroepisterol + NADPH + H+ + Oxygen <=> Ergosta-5,7,22,24(28)-tetraen-3beta-ol + NADP+ + 2 H2O (R07506, EC 1.14.19.41). Catalysed by sterol 22-desaturase: C5L36_0B12520.
Step 17: Ergosta-5,7,22,24(28)-tetraen-3beta-ol => Ergosterol. Ergosterol + NADP+ <=> Ergosta-5,7,22,24(28)-tetraen-3beta-ol + NADPH + H+ (R05641, EC 1.3.1.71). Catalysed by Delta24(24(1))-sterol reductase: C5L36_0E04860.
Step 18: Ergosterol => Vitamin D2. Ergosterol + hn <=> Vitamin D2 (R03677). Non-enzymatic.

## Further reactions
- Cycloartenol => 24-Methylidenecycloartanol. Cycloartenol + S-Adenosyl-L-methionine <=> 24-Methylidenecycloartanol + S-Adenosyl-L-homocysteine (R07481, EC 2.1.1.41). Catalysed by sterol 24-C-methyltransferase: C5L36_0E02630.
- Obtusifoliol => 4alpha-Methyl-5alpha-ergosta-8,14,24(28)-trien-3beta-ol. Obtusifoliol + 3 [Reduced NADPH---hemoprotein reductase] + 3 Oxygen <=> 4alpha-Methyl-5alpha-ergosta-8,14,24(28)-trien-3beta-ol + Formate + 3 [Oxidized NADPH---hemoprotein reductase] + 4 H2O (R05731, EC 1.14.14.154). Catalysed by sterol 14alpha-demethylase: C5L36_0D02200.
- 4alpha-Methyl-5alpha-ergosta-8,14,24(28)-trien-3beta-ol => 4alpha-Methylfecosterol. 4alpha-Methyl-5alpha-ergosta-8,14,24(28)-trien-3beta-ol + NADPH + H+ <=> 4alpha-Methylfecosterol + NADP+ (R07483, EC 1.3.1.70). Catalysed by Delta14-sterol reductase: C5L36_0B04700.
- Delta7-Avenasterol => 5-Dehydroavenasterol. Delta7-Avenasterol + 2 Ferrocytochrome b5 + Oxygen + 2 H+ <=> 5-Dehydroavenasterol + 2 Ferricytochrome b5 + 2 H2O (R07486, EC 1.14.19.20). Catalysed by Delta7-sterol 5-desaturase: C5L36_0D00430.
- Lathosterol => 7-Dehydrocholesterol. Lathosterol + 2 Ferrocytochrome b5 + Oxygen + 2 H+ <=> 7-Dehydrocholesterol + 2 Ferricytochrome b5 + 2 H2O (R07215, EC 1.14.19.20). Catalysed by Delta7-sterol 5-desaturase: C5L36_0D00430.
- Episterol => 5,7,24(28)-Ergostatrienol. Episterol + 2 Ferrocytochrome b5 + Oxygen + 2 H+ <=> 5,7,24(28)-Ergostatrienol + 2 Ferricytochrome b5 + 2 H2O (R07505). Catalysed by Delta7-sterol 5-desaturase: C5L36_0D00430.
- Lanosterol => 4,4-Dimethyl-5alpha-cholesta-8,14,24-trien-3beta-ol. Lanosterol + 6 Reduced ferredoxin + 6 H+ + 3 Oxygen <=> 4,4-Dimethyl-5alpha-cholesta-8,14,24-trien-3beta-ol + Formate + 6 Oxidized ferredoxin + 4 H2O (R12323, EC 1.14.15.36). Catalysed by sterol 14alpha-demethylase: C5L36_0D02200.
- Cholesterol <=> Cholesterol ester. Acyl-CoA + Cholesterol <=> CoA + Cholesterol ester (R01461, EC 2.3.1.26). Catalysed by sterol O-acyltransferase: C5L36_0A02310.
- Cholesterol ester => Cholesterol. Cholesterol ester + H2O <=> Cholesterol + Fatty acid (R01462, EC 3.1.1.13). Catalysed by lysosomal acid lipase/cholesteryl ester hydrolase: C5L36_0B01590, C5L36_0C09570; TAG lipase / steryl ester hydrolase / phospholipase A2 / LPA acyltransferase: C5L36_0B11370.

## Compounds on the reference map, across all species
Cholesterol; trans,trans-Farnesyl diphosphate; Squalene; (S)-2,3-Epoxysqualene; 7-Dehydrocholesterol; Lathosterol; Calcidiol; Calcitriol; Ergosterol; Lanosterol; beta-Sitosterol; Campesterol; Desmosterol; Cycloartenol; Obtusifoliol; Cycloeucalenol; Cholesterol ester; Presqualene diphosphate; 5alpha-Cholest-8-en-3beta-ol; Fecosterol; 4alpha-Methylzymosterol; 7-Dehydrodesmosterol; 14-Demethyllanosterol; 24,25-Dihydrolanosterol; Zymosterol; 5alpha-Cholesta-7,24-dien-3beta-ol; Ergosta-5,7,22,24(28)-tetraen-3beta-ol; Vitamin D2; Stigmasterol; Vitamin D3; Secalciferol; Brassicasterol; Isofucosterol; 24-Methylidenecycloartanol; 4,4-Dimethyl-5alpha-cholesta-8,14,24-trien-3beta-ol; 4alpha-Methyl-5alpha-ergosta-8,14,24(28)-trien-3beta-ol; 24-Methylenelophenol; 24-Ethylidenelophenol; 4alpha-Methylfecosterol; Episterol; 5-Dehydroepisterol; 24-Methylenecholesterol; Delta7-Avenasterol; 5-Dehydroavenasterol; 4alpha-Methylzymosterol-4-carboxylate; 3-Keto-4-methylzymosterol; 4,4-Dimethyl-5alpha-cholesta-8-en-3beta-ol; Calcitetrol; 24-epi-Campesterol; 4alpha-Carboxy-5alpha-cholesta-8,24-dien-3beta-ol; 3beta-Hydroxy-4beta,14alpha-dimethyl-9beta,19-cyclo-5alpha-ergost-24(24(1))-en-4alpha-carboxylate; 3beta-Hydroxyergosta-7,24(24(1))-dien-4alpha-carboxylate; 4alpha-Carboxy-stigmasta-7,24(24(1))-dien-3beta-ol; Cycloeucalenone; Episterone; Avenastenone; Zymosterone

## Modules complete in this genome
- Ergocalciferol biosynthesis, FPP => ergosterol/ergocalciferol (M00102)

## Related pathways
- Terpenoid backbone biosynthesis
